Organism: Quercus lobata
Source: MapMan bin assignment (PLAZA 5.0)

Genes assigned to this bin (10):
- LOC115955678 (shaggy-related protein kinase eta-like)
- QL12p034005
- SK13 (shaggy-like kinase 13)
- QL03p013207
- QL03p009265
- QL12p034242
- SK32 (shaggy-like protein kinase 32)
- QL03p009006
- SK41 (shaggy-like protein kinase 41)
- LOC115989775 (shaggy-related protein kinase eta)

MapMan bin: Protein modification > phosphorylation > CMGC protein kinase superfamily > protein kinase (GSK)
Identifier: 18.4.3.4
Parent bin: Protein modification > phosphorylation > CMGC protein kinase superfamily
